# Multi-process regulation > phosphatidylinositol and inositol phosphate system > biosynthesis > inositol phosphate kinase activities > bifunctional inositol pyrophosphate kinase and phosphatase (VIP)

Organism: Micromonas commoda
Source: MapMan bin assignment (PLAZA 5.0)

Genes assigned to this bin (1):
- MCO07G464

Identifier: 27.5.1.5.5
Parent bin: Multi-process regulation > phosphatidylinositol and inositol phosphate system > biosynthesis > inositol phosphate kinase activities
